One subsystem of 16bestgem Ectocarpus fasciculatus MALE, a genome-scale metabolic model of Ectocarpus fasciculatus: 4 reactions and 10 genes.

1. 2-aceto-2-hydroxy-butyrate synthase
   H+ + pyruvate + 2-oxobutanoate => (S)-2-aceto-2-hydroxybutanoate + CO2  (cytosol)
   Genes: (E_fasciculatus_M_contig203_6781_1 and E_fasciculatus_M_contig739_17074_1) or (E_fasciculatus_M_contig244_8161_1) or (E_fasciculatus_M_contig137_3119_1)

2. L-Isoleucine:2-oxoglutarate aminotransferase
   L-isoleucine + 2-oxoglutarate <=> L-glutamate + (3S)-3-methyl-2-oxopentanoate  (cytosol)
   Genes: (E_fasciculatus_M_contig1_250_1 and E_fasciculatus_M_contig1_246_1) or (E_fasciculatus_M_contig173_5171_1) or (E_fasciculatus_M_contig1_251_1) or (E_fasciculatus_M_contig1_250_1) or (E_fasciculatus_M_contig1_246_1)

3. 2,3-Dihydroxy-3-methylvalerate dehydratase
   (R)-2,3-dihydroxy-3-methylpentanoate => (3S)-3-methyl-2-oxopentanoate + H2O  (cytosol)
   Genes: E_fasciculatus_M_contig51_14256_1

4. (R)-2-Methylmalate hydro-lyase
   (R)-citramalate <=> citraconate + H2O  (cytosol)
   Genes: E_fasciculatus_M_contig121_2221_1

Subsystem: L-isoleucine biosynthesis II